Pathway: Taurine and hypotaurine metabolism - Fundicoccus culcitae
KEGG pathway fct00430
Organism: Fundicoccus culcitae (Prokaryotes > Bacteria > Bacilli > Fundicoccus)
Derived from the reference map by orthology, which does not show that the pathway is active here.
Class: Metabolism > Metabolism of other amino acids

Phosphate acetyltransferase-acetate kinase pathway, acetyl-CoA => acetate (module M00579, complete in this genome)
(1) Acetyl-CoA <=> Acetyl phosphate. Acetyl-CoA + Orthophosphate <=> CoA + Acetyl phosphate (R00230, EC 2.3.1.8). Catalysed by phosphate acetyltransferase: pta (NRE15_07720).
(2) Acetyl phosphate <=> Acetate. ATP + Acetate <=> ADP + Acetyl phosphate (R00315, EC 2.7.2.1). Catalysed by acetate kinase: NRE15_00675.

Further reactions
L-Alanine <=> Pyruvate. L-Alanine + NAD+ + H2O <=> Pyruvate + Ammonia + NADH + H+ (R00396, EC 1.4.1.1). Catalysed by alanine dehydrogenase: ald (NRE15_02885).

Modules complete in this genome
Phosphate acetyltransferase-acetate kinase pathway, acetyl-CoA => acetate (M00579)
